Type IV secretion system in Draconibacterium orientale FH5T

Genome GCF_000626635.1 (Bacteroidota); 3 of 18 orthologous groups present.

- VirB4, Type IV secretion system ATPase VirB4 (COG3451): FH5T_RS15065 (WP_038560544.1, 804 aa)
- VirD4, Type IV secretion/DNA transfer system ATPase VirD4/TraG/TraD (COG3505): FH5T_RS15105 (WP_038560568.1, 643 aa)
- TrbF, Type IV secretion/DNA transfer system protein TrbF, VirB8/TrbF family (COG3701): FH5T_RS15085 (WP_038560551.1, 208 aa)
Not found in this genome: VirB1 (COG6031), VirB2 (COG3838), VirB3 (COG3702), VirB5 (COG6032), VirB6 (COG3704), VirB7 (COG6033), VirB8 (COG3736), VirB9 (COG3504), VirB10 (COG2948), VirB11 (COG0630), VirD2 (COG3843), VirJ (COG3946), TraF (COG4959), TrbD (COG5268), TrbL (COG3846)
